# beta-Lactam resistance - Mollisia scopiformis
KEGG pathway psco01501
Organism: Mollisia scopiformis (Eukaryotes > Fungi > Ascomycetes > Leotiomycetes)
The steps and any description are KEGG's general ones. This genome's genes are matched to them by orthology.
Class: Human Diseases > Drug resistance: antimicrobial

Genes:
- LY89DRAFT_445363: glycoside hydrolase [K01207; EC 3.2.1.52]
- LY89DRAFT_682866: putative beta-N-acetylglucosaminidase [K01207; EC 3.2.1.52]
